Organism: Xylanimonas cellulosilytica DSM 15894. Proteins placed by automatic annotation (unreviewed entries).

Member: ribonucleoside-diphosphate reductase (EC 1.17.4.1). Genes: Xcel_2436 (D1BWA6), Xcel_2437 (D1BWA7)
  a 2'-deoxyribonucleoside 5'-diphosphate + [thioredoxin]-disulfide + H2O = a ribonucleoside 5'-diphosphate + [thioredoxin]-dithiol [RHEA:23252]

Pathway: DNA replication (genetic information processing) in Xylanimonas cellulosilytica DSM 15894.
